Integrated stress response (ISR) signaling pathway - Oleiharenicola sp. Vm1
KEGG pathway olv04156
Organism: Oleiharenicola sp. Vm1 (Prokaryotes > Bacteria > Verrucomicrobiota > Oleiharenicola)
Projected from a reference pathway through KEGG orthologs, so not all of it need apply to this organism.
Only part of this genome's gene assignments is listed here.
Class: Cellular Processes > Cell growth and death

## Genes
dnaK (ACMYLB_08155): molecular chaperone DnaK [K04043]
groL (ACMYLB_08165): chaperonin GroEL [K04077; EC 5.6.1.7]
